Organism: Acinetobacter indicus CIP 110367. Proteins placed by automatic annotation (unreviewed entries).

Sub-pathway: ppGpp from GDP
Step 1 of 1: guanosine-3',5'-bis(diphosphate) 3'-diphosphatase (EC 3.1.7.2). Genes: P253_01961 (V2U152)
  guanosine 3',5'-bis(diphosphate) + H2O = GDP + diphosphate + H(+) [RHEA:14253]

Pathway: ppGpp biosynthesis (purine metabolism) in Acinetobacter indicus CIP 110367.
